Organism: Petunia axillaris
Source: MapMan bin assignment (PLAZA 5.0)

Component NdhI (3):
Peaxi162Scf00030g02119, Peaxi162Scf00137g00153, Peaxi162Scf00269g01411

Component NdhJ (1):
Peaxi162Scf00334g00124

Component NdhK (1):
Peaxi162Scf00334g01211

Component NdhL (1):
Peaxi162Scf00376g00125

Component NdhM (1):
Peaxi162Scf00066g00422

Component NdhN (1):
Peaxi162Scf00788g00047

Component NdhO (1):
Peaxi162Scf00183g00218

MapMan bin: Photosynthesis > photophosphorylation > chlororespiration > NADH dehydrogenase-like (NDH) complex > subcomplex A
Identifier: 1.1.8.1.2
Parent bin: Photosynthesis > photophosphorylation > chlororespiration > NADH dehydrogenase-like (NDH) complex
Child terms with annotated genes: Photosynthesis > photophosphorylation > chlororespiration > NADH dehydrogenase-like (NDH) complex > subcomplex A > component NdhI (3); Photosynthesis > photophosphorylation > chlororespiration > NADH dehydrogenase-like (NDH) complex > subcomplex A > component NdhJ (1); Photosynthesis > photophosphorylation > chlororespiration > NADH dehydrogenase-like (NDH) complex > subcomplex A > component NdhK (1); Photosynthesis > photophosphorylation > chlororespiration > NADH dehydrogenase-like (NDH) complex > subcomplex A > component NdhL (1); Photosynthesis > photophosphorylation > chlororespiration > NADH dehydrogenase-like (NDH) complex > subcomplex A > component NdhM (1); Photosynthesis > photophosphorylation > chlororespiration > NADH dehydrogenase-like (NDH) complex > subcomplex A > component NdhN (1); Photosynthesis > photophosphorylation > chlororespiration > NADH dehydrogenase-like (NDH) complex > subcomplex A > component NdhO (1)
